Fluorobenzoate degradation - Pseudomonas batumici
KEGG pathway pbam00364
Organism: Pseudomonas batumici (Prokaryotes > Bacteria > other Gammaproteobacteria > Pseudomonas)
Derived from the reference map by orthology, which does not show that the pathway is active here.
Only part of this genome's gene assignments is listed here.
Class: Metabolism > Xenobiotics biodegradation and metabolism

[Reactions]
- 2-Bromomaleylacetate => 2-Maleylacetate. 2-Bromomaleylacetate + NADH + H+ <=> 2-Maleylacetate + NAD+ + Bromide (R07781, EC 1.3.1.32). Catalysed by maleylacetate reductase: NUH87_01150.
- 2-Fluorobenzoate => 2-Fluorocyclohexadiene-cis,cis-1,2-diol-1-carboxylate. 2-Fluorobenzoate + NADH + H+ + Oxygen <=> 2-Fluorocyclohexadiene-cis,cis-1,2-diol-1-carboxylate + NAD+ (R08100, EC 1.14.12.10). Catalysed by benzoate/toluate 1,2-dioxygenase subunit beta: benB (NUH87_02840); benzoate/toluate 1,2-dioxygenase reductase component: benC (NUH87_02835).
- 2-Fluorobenzoate => 6-Fluorocyclohexadiene-cis,cis-1,2-diol-1-carboxylate. 2-Fluorobenzoate + NADH + H+ + Oxygen <=> 6-Fluorocyclohexadiene-cis,cis-1,2-diol-1-carboxylate + NAD+ (R08101, EC 1.14.12.10). Catalysed by benzoate/toluate 1,2-dioxygenase subunit beta: benB; benzoate/toluate 1,2-dioxygenase reductase component: benC.
- 3-Fluorocatechol => 2-Fluoro-cis,cis-muconate. 3-Fluorocatechol + Oxygen <=> 2-Fluoro-cis,cis-muconate (R08114, EC 1.13.11.1). Catalysed by catechol 1,2-dioxygenase: catA (NUH87_02855).
- 4-Fluorocatechol => 3-Fluoro-cis,cis-muconate. 4-Fluorocatechol + Oxygen <=> 3-Fluoro-cis,cis-muconate (R08115, EC 1.13.11.1). Catalysed by catechol 1,2-dioxygenase: catA.
- 3-Fluorobenzoate => 3-Fluorocyclohexadiene-cis,cis-1,2-diol-1-carboxylate. 3-Fluorobenzoate + NADH + Oxygen + H+ <=> 3-Fluorocyclohexadiene-cis,cis-1,2-diol-1-carboxylate + NAD+ (R08108, EC 1.14.12.10). Catalysed by benzoate/toluate 1,2-dioxygenase subunit beta: benB; benzoate/toluate 1,2-dioxygenase reductase component: benC.
- 3-Fluorobenzoate => 5-Fluorocyclohexadiene-cis,cis-1,2-diol-1-carboxylate. 3-Fluorobenzoate + NADH + H+ + Oxygen <=> 5-Fluorocyclohexadiene-cis,cis-1,2-diol-1-carboxylate + NAD+ (R08109, EC 1.14.12.10). Catalysed by benzoate/toluate 1,2-dioxygenase subunit beta: benB; benzoate/toluate 1,2-dioxygenase reductase component: benC.
- 4-Fluorobenzoate => 4-Fluorocyclohexadiene-cis,cis-1,2-diol-1-carboxylate. 4-Fluorobenzoate + NADH + H+ + Oxygen <=> 4-Fluorocyclohexadiene-cis,cis-1,2-diol-1-carboxylate + NAD+ (R08110, EC 1.14.12.10). Catalysed by benzoate/toluate 1,2-dioxygenase subunit beta: benB; benzoate/toluate 1,2-dioxygenase reductase component: benC.
